# Phosphotransferase system (PTS) - Microbacterium arborescens
KEGG pathway mark02060
Organism: Microbacterium arborescens (Prokaryotes > Bacteria > Actinomycetota > Microbacterium)
Derived from the reference map by orthology, which does not show that the pathway is active here.
Class: Environmental Information Processing > Membrane transport

The phosphoenolpyruvate (PEP)-dependent phosphotransferase system (PTS) is a major mechanism used by bacteria for uptake of carbohydrates, particularly hexoses, hexitols, and disaccharides, where the source of energy is from PEP. The PTS consists of two general components, enzyme I (EI) and histidine phosphocarrier protein (HPr), and of membrane-bound sugar specific permeases (enzymes II). Each enzyme II (EII) complex consists of one or two hydrophobic integral membrane domains (domains C and D) and two hydrophilic domains (domains A and B). EII complexes may exist as distinct proteins or as a single multidomain protein. The PTS catalyzes the uptake of carbohydrates and their conversion into their respective phosphoesters during transport. There are four successive phosphoryl transfers in the PTS. Initial autophosphorylation of EI, using PEP as a substrate, is followed by transfer of the phosphoryl group from EI to HPr. EIIA catalyzes the self-phosphoryl transfer from HPr after which the phosphoryl group is transferred to histidine or cysteine residues of EIIB. The sugar is transported through the membrane-bound EIIC and is phosphorylated by the appropriate sugar-specific EIIB.

## Interactions and regulation (reference wiring, genes placed by orthology)
* ptsP activates QUC20_07320 [ptsH]/QUC20_12285 [ptsH] by phosphorylation.
* QUC20_07320 [ptsH]/QUC20_12285 [ptsH] activates nagE, QUC20_14915 [scrA], QUC20_02055 [bglF]/QUC20_03055 [bglF]/QUC20_03390 [bglF], QUC20_12280 [celA] and QUC20_12300 [cmtB]/QUC20_12295 [mtlA] by phosphorylation.
* nagE is linked to N-Acetyl-D-glucosamine 6-phosphate (relation type not given).
* QUC20_02055 [bglF]/QUC20_03055 [bglF]/QUC20_03390 [bglF] is linked to Arbutin 6-phosphate/Salicin 6-phosphate (relation type not given).
* QUC20_14915 [scrA] is linked to Sucrose 6-phosphate (relation type not given).
* QUC20_12300 [cmtB]/QUC20_12295 [mtlA] is linked to D-Mannitol 1-phosphate (relation type not given).
* QUC20_12280 [celA] is linked to N,N'-Diacetylchitobiose 6'-phosphate/6-Phospho-beta-D-glucosyl-(1,4)-D-glucose (relation type not given).
* QUC20_07320 [ptsH]/QUC20_12285 [ptsH] activates QUC20_07315 [fruA] by phosphorylation.
* QUC20_07310 [fruK] is linked to beta-D-Fructose 1,6-bisphosphate (relation type not given).
* N-Acetyl-D-glucosamine is linked to nagE (relation type not given).
* Sucrose is linked to QUC20_14915 [scrA] (relation type not given).
* Arbutin/Salicin is linked to QUC20_02055 [bglF]/QUC20_03055 [bglF]/QUC20_03390 [bglF] (relation type not given).
* Mannitol is linked to QUC20_12300 [cmtB]/QUC20_12295 [mtlA] (relation type not given).
* Cellobiose/Chitobiose is linked to QUC20_12280 [celA] (relation type not given).

## Genes
* ptsP (QUC20_12290): phosphoenolpyruvate--protein phosphotransferase [K08483; EC 2.7.3.9]
* QUC20_07320: HPr family phosphocarrier protein [K02784]
* QUC20_12285: HPr family phosphocarrier protein [K02784]
* nagE (QUC20_00870): N-acetylglucosamine-specific PTS transporter subunit IIBC [K02804; EC 2.7.1.193]
* QUC20_14915: PTS transporter subunit EIIC [K02810; EC 2.7.1.211]
* QUC20_02055: beta-glucoside-specific PTS transporter subunit IIABC [K02757; EC 2.7.1.-]
* QUC20_03055: beta-glucoside-specific PTS transporter subunit IIABC [K02757; EC 2.7.1.-]
* QUC20_03390: glucose PTS transporter subunit IIA [K02757; EC 2.7.1.-]
* QUC20_12300: PTS sugar transporter subunit IIA [K02798; EC 2.7.1.197]
* QUC20_12295: PTS mannitol transporter subunit IICB [K02800; EC 2.7.1.197]
* QUC20_12280: PTS sugar transporter [K02760; EC 2.7.1.196, 2.7.1.205]
* QUC20_07315: fructose-specific PTS transporter subunit EIIC [K02770; EC 2.7.1.202]
* QUC20_07310: 1-phosphofructokinase family hexose kinase [K00882; EC 2.7.1.56]
